N-acetylneuraminate degradation in Domibacillus mangrovi

Class: Amino-sugar metabolism. Proteins placed by automatic annotation (unreviewed entries).

Sub-pathway: D-fructose 6-phosphate from N-acetylneuraminate
Step 3 of 5: N-acylglucosamine-6-phosphate 2-epimerase (EC 5.1.3.9). Genes: nanE (BLL40_15395, A0A1Q5NZQ2)
  an N-acyl-D-glucosamine 6-phosphate = an N-acyl-D-mannosamine 6-phosphate [RHEA:23932]
Step 5 of 5: glucosamine-6-phosphate deaminase (EC 3.5.99.6). Genes: nagB (BLL40_15415, A0A1Q5NZJ6)
  alpha-D-glucosamine 6-phosphate + H2O = beta-D-fructose 6-phosphate + NH4(+) [RHEA:12172]
